# Pentose and glucuronate interconversions - Eubacterium siraeum V10Sc8a
KEGG pathway esr00040
Organism: Eubacterium siraeum V10Sc8a (Prokaryotes > Bacteria > Clostridia > unclassified Oscillospiraceae)
Genes are placed on KEGG's reference pathway by orthology. The organism may not use every step.
Class: Metabolism > Carbohydrate metabolism

Reactions
  D-Xylulose <=> D-Xylulose 5-phosphate. ATP + D-Xylulose <=> ADP + D-Xylulose 5-phosphate (R01639, EC 2.7.1.17). Catalysed by xylulokinase: ES1_17340.
  D-Glucose 1-phosphate => UDP-glucose. UTP + D-Glucose 1-phosphate <=> Diphosphate + UDP-glucose (R00289, EC 2.7.7.9). Catalysed by UTP--glucose-1-phosphate uridylyltransferase: ES1_07540.
  L-Xylulose <=> L-Xylulose 1-phosphate. ATP + L-Xylulose <=> ADP + L-Xylulose 1-phosphate (R01902, EC 2.7.1.5). Catalysed by rhamnulokinase: ES1_21680.
  D-Ribulose 5-phosphate <=> D-Xylulose 5-phosphate (R01529, EC 5.1.3.1). Catalysed by ribulose-phosphate 3-epimerase: ES1_25660.
  D-Arabinose <=> D-Ribulose (R01577, EC 5.3.1.3). Catalysed by L-fucose/D-arabinose isomerase: ES1_21670.
  D-Ribulose 1-phosphate <=> Glycerone phosphate + Glycolaldehyde (R12696, EC 4.1.2.17). Catalysed by L-fuculose-phosphate aldolase: ES1_21700.
  L-Arabinose <=> L-Ribulose (R01761, EC 5.3.1.4). Catalysed by L-arabinose isomerase: ES1_23430.
  L-Ribulose 5-phosphate <=> D-Xylulose 5-phosphate (R05850, EC 5.1.3.4). Catalysed by L-ribulose-5-phosphate 4-epimerase: ES1_13930, ES1_23450.
